Organism: Micromonospora kangleipakensis. Proteins placed by automatic annotation (unreviewed entries).

Sub-pathway: selenocysteinyl-tRNA(Sec) from L-seryl-tRNA(Sec) (bacterial route)
Step 1 of 1: L-seryl-tRNA(Sec) selenium transferase (EC 2.9.1.1). Genes: selA (EV384_4309, A0A4Q8BDK2)
  L-seryl-tRNA(Sec) + selenophosphate + H(+) = L-selenocysteinyl-tRNA(Sec) + phosphate [RHEA:22728]

Pathway: selenocysteinyl-tRNA(Sec) biosynthesis (aminoacyl-trna biosynthesis) in Micromonospora kangleipakensis.
